Streptomycin biosynthesis - Candidatus Desulfofervidus auxilii
KEGG pathway daw00521
Organism: Candidatus Desulfofervidus auxilii (Prokaryotes > Bacteria > Thermodesulfobacteriota > Desulfofervidus)
Projected from a reference pathway through KEGG orthologs, so not all of it need apply to this organism.
Only part of this genome's gene assignments is listed here.
Class: Metabolism > Biosynthesis of other secondary metabolites

Streptomycin is an aminocyclitol-aminoglycoside antibiotic produced by Streptomyces griseus. Streptomycin consists of aminocyclitol (streptidine), 6-deoxyhexose (streptose), and N-methyl-L-glucosamine moieties, which are formed by independent biosynthetic pathways. All of the moieties are derived from D-glucose. The streptidine moiety is synthesized via myo-inositol, which is then oxidized at C-1 and transaminated to give scyllo-inosamine. After phosphorylation, the compound is transamidinated by arginine. The same procedure is repeated at the C-3 position. The streptose moiety is made from D-glucose via a dTDP-glucose pathway. The exact biosynthetic route for the N-methyl-L-glucosamine moiety is unknown, though the biosynthetic gene cluster have been proposed.

Reactions:
D-Glucose => D-Glucose 6-phosphate. ATP + D-Glucose <=> ADP + D-Glucose 6-phosphate (R00299, EC 2.7.1.2). Catalysed by glucokinase: HS1_002098.
